Glyoxylate and dicarboxylate metabolism - Vibrio neptunius
KEGG pathway vnp00630
Organism: Vibrio neptunius (Prokaryotes > Bacteria > other Gammaproteobacteria > Vibrio)
Genes are placed on KEGG's reference pathway by orthology. The organism may not use every step.
Only part of this genome's gene assignments is listed here.
Class: Metabolism > Carbohydrate metabolism

[Glyoxylate cycle (module M00012, partly present)]
1. Acetyl-CoA + Oxaloacetate <=> Citrate. Citrate + CoA <=> Acetyl-CoA + H2O + Oxaloacetate (R00351, EC 2.3.3.1). Catalysed by citrate synthase: KW548_14680.
2. Citrate <=> cis-Aconitate. Citrate <=> cis-Aconitate + H2O (R01325, EC 4.2.1.3). Catalysed by aconitate hydratase 2 / 2-methylisocitrate dehydratase: acnB (KW548_04495).
3. cis-Aconitate <=> Isocitrate. Isocitrate <=> cis-Aconitate + H2O (R01900, EC 4.2.1.3). Catalysed by aconitate hydratase 2 / 2-methylisocitrate dehydratase: acnB.
4. Isocitrate => Glyoxylate. Reaction R00479.
5. Acetyl-CoA + Glyoxylate <=> (S)-Malate. (S)-Malate + CoA <=> Acetyl-CoA + H2O + Glyoxylate (R00472, EC 2.3.3.9). Catalysed by malate synthase: aceB (KW548_20290).
6. (S)-Malate <=> Oxaloacetate. (S)-Malate + NAD+ <=> Oxaloacetate + NADH + H+ (R00342, EC 1.1.1.37). Catalysed by malate dehydrogenase: mdh (KW548_00095), mdh (KW548_16445).

[Further reactions]
- Acetyl-CoA => Acetoacetyl-CoA. 2 Acetyl-CoA <=> CoA + Acetoacetyl-CoA (R00238, EC 2.3.1.9). Catalysed by acetyl-CoA C-acetyltransferase: KW548_23780.
- (R)-3-Hydroxybutanoyl-CoA => Crotonoyl-CoA. (R)-3-Hydroxybutanoyl-CoA <=> Crotonoyl-CoA + H2O (R03027, EC 4.2.1.55). Catalysed by 3-hydroxybutyryl-CoA dehydratase: KW548_01075.
- 2-Phosphoglycolate => Glycolate. 2-Phosphoglycolate + H2O <=> Glycolate + Orthophosphate (R01334, EC 3.1.3.18). Catalysed by phosphoglycolate phosphatase: KW548_03120.
- Glyoxylate + L-Glutamate => 2-Oxoglutarate + Glycine. Glycine + 2-Oxoglutarate <=> Glyoxylate + L-Glutamate (R00372, EC 2.6.1.44, 2.6.1.-). Catalysed by alanine-glyoxylate transaminase / serine-glyoxylate transaminase / serine-pyruvate transaminase: KW548_00295; 2-aminoadipate transaminase: KW548_18745.
- Glyoxylate => Glycine. L-Alanine + Glyoxylate <=> Pyruvate + Glycine (R00369, EC 2.6.1.44, 2.6.1.-). Catalysed by alanine-glyoxylate transaminase / serine-glyoxylate transaminase / serine-pyruvate transaminase: KW548_00295; 2-aminoadipate transaminase: KW548_18745.
- Glycine => L-Serine. 5,10-Methylenetetrahydrofolate + Glycine + H2O <=> Tetrahydrofolate + L-Serine (R00945, EC 2.1.2.1). Catalysed by glycine hydroxymethyltransferase: KW548_05640, KW548_22385.
- L-Serine + Glyoxylate <=> Hydroxypyruvate + Glycine (R00588, EC 2.6.1.45). Catalysed by alanine-glyoxylate transaminase / serine-glyoxylate transaminase / serine-pyruvate transaminase: KW548_00295.
- Hydroxypyruvate => D-Glycerate. D-Glycerate + NAD+ <=> Hydroxypyruvate + NADH + H+ (R01388, EC 1.1.1.29). Catalysed by glycerate dehydrogenase: KW548_16395.
- Glycine => Ammonia. Glycine + Tetrahydrofolate + NAD+ <=> 5,10-Methylenetetrahydrofolate + Ammonia + CO2 + NADH + H+ (R01221, EC 1.4.1.27). Catalysed by glycine cleavage system P protein (glycine dehydrogenase): gcvP (KW548_22375); dihydrolipoyl dehydrogenase: KW548_03050, lpdA (KW548_04410); glycine cleavage system T protein (aminomethyltransferase): gcvT (KW548_22395); glycine cleavage system H protein: gcvH (KW548_22380).
- Glycolate <=> Glyoxylate. Glycolate + NAD+ <=> Glyoxylate + NADH + H+ (R00717, EC 1.1.1.29). Catalysed by glycerate dehydrogenase: KW548_16395.
- L-Glutamate => L-Glutamine. ATP + L-Glutamate + Ammonia <=> ADP + Orthophosphate + L-Glutamine (R00253, EC 6.3.1.2). Catalysed by glutamine synthetase: glnA (KW548_01655).
- D-Glycerate => 2-Phospho-D-glycerate. D-Glycerate + ATP <=> 2-Phospho-D-glycerate + ADP (R08572, EC 2.7.1.165). Catalysed by glycerate 2-kinase: KW548_09660.
- 4-Hydroxy-2-oxoglutarate <=> Pyruvate + Glyoxylate (R00470, EC 4.1.3.42). Catalysed by 2-dehydro-3-deoxyphosphogluconate aldolase / (4S)-4-hydroxy-2-oxoglutarate aldolase: KW548_24440.
- N-Formylderivatives => Formate. 10-Formyltetrahydrofolate + H2O <=> Formate + Tetrahydrofolate (R00944, EC 3.5.1.10). Catalysed by formyltetrahydrofolate deformylase: purU (KW548_13775), purU (KW548_16875).

[Modules complete in this genome]
- Glycine cleavage system (M00621)
